Glutamate degradation

Organism: Arabidopsis halleri
Source: Plant Reactome R-AHA-1119458; GO: GABA shunt (GO:0006540)

Inferred computationally, by protein orthology, from the curated rice pathway; names of forms and residue numbers follow that pathway's proteins.

Parent pathway: Amino acid catabolism

Steps in order:

(1) Formation of GABA
Inputs: L-Glu
Outputs: CO2 + GABA
Takes place in: cytosol
Enzyme or catalyst: g16127, glutamate decarboxylase activity (EC 4.1.1.15)
Where:
  L-Glu = L-glutamate(1-)
  GABA = gamma-aminobutyric acid zwitterion
Leads to: step 2

(2) Formation of succinic semialdehyde
Inputs: GABA + PYR
Outputs: L-Ala + SUCCSA
Takes place in: mitochondrial matrix
Enzyme or catalyst: g11339 [mitochondrion], 4-aminobutyrate:pyruvate transaminase activity (EC 2.6.1.96)
Where:
  PYR = pyruvate
  L-Ala = L-alanine zwitterion
  SUCCSA = 4-oxobutanoate
Leads to: step 3

(3) Formation of succinate
Inputs: H2O + NAD+ [mitochondrial matrix] + SUCCSA [mitochondrial matrix]
Outputs: SUCCA [mitochondrial matrix] + NADH [mitochondrial matrix]
Enzyme or catalyst: g01511 [mitochondrion], succinate-semialdehyde dehydrogenase (NAD+) activity (EC 1.2.1.24)
Where:
  SUCCA = succinate(2-)

Members (3): g01511, g11339, g16127